Regulon: WRKY39 targets
Species: Arabidopsis thaliana
Database: PlantRegMap
Transcription factor gene: AT3G04670

Targets from ChIP-seq or literature (2):
MBF1C, PR1
